Organism: Trochodendron aralioides
Source: MapMan bin assignment (PLAZA 5.0)

N-degron pathways (50):
TAR626G1665, TAR624G0100, TAR636G2716, TAR628G0992, TAR628G0362, TAR626G1842, TAR629G2552, TAR633G2156, TAR624G0727, TAR626G1658, TAR381G0378, TAR626G1627, TAR624G1269, TAR362G0874, TAR365G1159, TAR636G0924, TAR622G0842, TAR633G1524, TAR629G0207, TAR629G1425, TAR369G0014, TAR362G1148, TAR633G0593, TAR629G0794, TAR623G0888,
TAR623G0226, TAR381G0502, TAR627G0927, TAR381G0768, TAR381G0745, TAR633G1267, TAR628G0580, TAR624G1198, TAR369G0630, TAR625G0467, TAR374G1014, TAR624G0795, TAR374G0339, TAR636G0055, TAR362G0220, TAR063G0001, TAR369G0818, TAR623G0018, TAR627G0922, TAR376G0666, TAR636G3184, TAR624G0656, TAR375G0960, TAR369G0161, TAR623G1321

Conjugation (635):
TAR019G0002, TAR101G0005, TAR129G0001, TAR188G0002, TAR256G0008, TAR293G0001, TAR304G0002, TAR317G0001, TAR335G0001, TAR335G0002, TAR350G0001, TAR350G0002, TAR355G0003, TAR357G0002, TAR362G0062, TAR362G0200, TAR362G0202, TAR362G0220, TAR362G0265, TAR362G0402, TAR362G0414, TAR362G0493, TAR362G0516, TAR362G0768, TAR362G0799,
TAR362G0853, TAR362G0993, TAR362G1016, TAR362G1042, TAR362G1081, TAR362G1116, TAR362G1190, TAR362G1198, TAR362G1220, TAR362G1243, TAR362G1267, TAR362G1319, TAR365G0127, TAR365G0350, TAR365G0463, TAR365G0526, TAR365G0626, TAR365G0713, TAR365G0786, TAR365G1043, TAR365G1056, TAR365G1109, TAR365G1116, TAR365G1210, TAR369G0020,
TAR369G0060, TAR369G0072, TAR369G0073, TAR369G0129, TAR369G0160, TAR369G0175, TAR369G0327, TAR369G0361, TAR369G0388, TAR369G0419, TAR369G0533, TAR369G0559, TAR369G0670, TAR369G0696, TAR369G0716, TAR369G0728, TAR369G0746, TAR369G0753, TAR369G0790, TAR369G0821, TAR369G0973, TAR369G1009, TAR369G1047, TAR369G1053, TAR371G0075,
TAR371G0093, TAR371G0292, TAR371G0295, TAR371G0381, TAR371G0430, TAR371G0494, TAR371G0603, TAR371G0626, TAR371G0676, TAR371G0698, TAR371G0714, TAR371G0805, TAR371G0911, TAR371G1083, TAR371G1132, TAR371G1208, TAR371G1215, TAR371G1270, TAR371G1279, TAR371G1289, TAR374G0032, TAR374G0203, TAR374G0237, TAR374G0338, TAR374G0339,
TAR374G0461, TAR374G0481, TAR374G0500, TAR374G0613, TAR374G0631, TAR374G0699, TAR374G0739, TAR374G0740, TAR374G0771, TAR374G0781, TAR374G0838, TAR374G0841, TAR374G0894, TAR374G0912, TAR374G0934, TAR374G1004, TAR374G1220, TAR374G1247, TAR374G1248, TAR374G1264, TAR374G1265, TAR374G1283, TAR374G1354, TAR374G1382, TAR374G1429,
TAR374G1541, TAR374G1571, TAR374G1614, TAR374G1673, TAR374G1704, TAR374G1711, TAR374G1745, TAR375G0111, TAR375G0132, TAR375G0137, TAR375G0236, TAR375G0293, TAR375G0318, TAR375G0338, TAR375G0405, TAR375G0510, TAR375G0620, TAR375G0628, TAR375G0663, TAR375G0675, TAR375G0720, TAR375G0786, TAR375G0817, TAR375G0907, TAR375G0946,
TAR375G0960, TAR375G1029, TAR375G1095, TAR376G0028, TAR376G0047, TAR376G0082, TAR376G0118, TAR376G0134, TAR376G0146, TAR376G0158, TAR376G0200, TAR376G0243, TAR376G0320, TAR376G0368, TAR376G0464, TAR376G0508, TAR376G0516, TAR376G0624, TAR376G0642, TAR376G0644, TAR376G0661, TAR376G0705, TAR376G0734, TAR376G0741, TAR376G0764,
TAR376G0814, TAR376G0871, TAR376G0879, TAR376G0887, TAR376G0925, TAR376G1042, TAR376G1075, TAR376G1115, TAR376G1185, TAR381G0008, TAR381G0018, TAR381G0023, TAR381G0092, TAR381G0132, TAR381G0185, TAR381G0289, TAR381G0412, TAR381G0434, TAR381G0436, TAR381G0450, TAR381G0609, TAR381G0634, TAR381G0655, TAR381G0749, TAR381G0796,
TAR381G0834, TAR381G0845, TAR381G0898, TAR381G0934, TAR381G0957, TAR381G1050, TAR381G1065, TAR381G1115, TAR381G1154, TAR381G1155, TAR381G1184, TAR381G1198, TAR381G1225, TAR381G1232, TAR381G1293, TAR381G1377, TAR381G1399, TAR381G1424, TAR381G1454, TAR381G1473, TAR381G1549, TAR381G1641, TAR381G1662, TAR383G0043, TAR383G0168,
TAR383G0224, TAR383G0244, TAR383G0402, TAR383G0440, TAR383G0552, TAR383G0567, TAR383G0660, TAR383G0727, TAR383G0802, TAR383G0910, TAR383G0998, TAR416G0002, TAR535G0001, TAR560G0006, TAR579G0005, TAR622G0053, TAR622G0196, TAR622G0266, TAR622G0288, TAR622G0339, TAR622G0363, TAR622G0383, TAR622G0450, TAR622G0495, TAR622G0500,
TAR622G0511, TAR622G0529, TAR622G0531, TAR622G0563, TAR622G0592, TAR622G0633, TAR622G0641, TAR622G0667, TAR622G0792, TAR622G0837, TAR622G1023, TAR622G1145, TAR622G1252, TAR622G1324, TAR623G0004, TAR623G0030, TAR623G0090, TAR623G0098, TAR623G0157, TAR623G0186, TAR623G0197, TAR623G0207, TAR623G0434, TAR623G0491, TAR623G0508,
TAR623G0558, TAR623G0612, TAR623G0699, TAR623G0869, TAR623G0975, TAR623G0985, TAR623G1041, TAR623G1058, TAR623G1068, TAR623G1101, TAR623G1102, TAR623G1107, TAR623G1208, TAR623G1263, TAR623G1349, TAR623G1473, TAR623G1503, TAR623G1577, TAR623G1582, TAR623G1588, TAR623G1631, TAR623G1638, TAR623G1660, TAR623G1703, TAR623G1720,
TAR623G1755, TAR624G0018, TAR624G0062, TAR624G0136, TAR624G0147, TAR624G0295, TAR624G0325, TAR624G0326, TAR624G0469, TAR624G0498, TAR624G0631, TAR624G0647, TAR624G0656, TAR624G0660, TAR624G0765, TAR624G0973, TAR624G0984, TAR624G1001, TAR624G1014, TAR624G1128, TAR624G1151, TAR624G1159, TAR624G1215, TAR624G1445, TAR625G0011,
TAR625G0040, TAR625G0093, TAR625G0106, TAR625G0143, TAR625G0159, TAR625G0326, TAR625G0353, TAR625G0357, TAR625G0370, TAR625G0374, TAR625G0452, TAR625G0500, TAR625G0509, TAR625G0609, TAR625G0754, TAR625G0778, TAR625G0800, TAR625G0883, TAR625G0931, TAR625G0939, TAR625G1176, TAR625G1219, TAR625G1257, TAR625G1297, TAR625G1322,
TAR625G1340, TAR625G1353, TAR625G1394, TAR625G1423, TAR625G1459, TAR625G1466, TAR625G1509, TAR626G0050, TAR626G0075, TAR626G0281, TAR626G0295, TAR626G0297, TAR626G0312, TAR626G0318, TAR626G0319, TAR626G0448, TAR626G0492, TAR626G0531, TAR626G0534, TAR626G0617, TAR626G0753, TAR626G0808, TAR626G0901, TAR626G0922, TAR626G1211,
TAR626G1263, TAR626G1315, TAR626G1321, TAR626G1413, TAR626G1453, TAR626G1627, TAR626G1662, TAR626G1690, TAR626G1746, TAR626G1793, TAR626G1882, TAR626G1935, TAR627G0036, TAR627G0070, TAR627G0087, TAR627G0095, TAR627G0129, TAR627G0130, TAR627G0263, TAR627G0312, TAR627G0327, TAR627G0352, TAR627G0357, TAR627G0364, TAR627G0478,
TAR627G0512, TAR627G0529, TAR627G0585, TAR627G0605, TAR627G0690, TAR627G0708, TAR627G0886, TAR627G0955, TAR627G1031, TAR627G1083, TAR627G1088, TAR627G1098, TAR627G1140, TAR628G0019, TAR628G0039, TAR628G0101, TAR628G0115, TAR628G0190, TAR628G0199, TAR628G0325, TAR628G0354, TAR628G0492, TAR628G0501, TAR628G0586, TAR628G0590,
TAR628G0660, TAR628G0774, TAR628G0785, TAR628G0833, TAR628G0842, TAR628G0849, TAR628G0932, TAR628G0977, TAR628G0985, TAR628G0994, TAR628G1021, TAR628G1035, TAR628G1079, TAR628G1103, TAR628G1112, TAR628G1131, TAR628G1151, TAR628G1278, TAR628G1366, TAR628G1391, TAR628G1553, TAR628G1557, TAR628G1621, TAR628G1641, TAR628G1646,
TAR628G1647, TAR628G1654, TAR628G1667, TAR628G1714, TAR628G1731, TAR629G0015, TAR629G0162, TAR629G0200, TAR629G0552, TAR629G0606, TAR629G0638, TAR629G0648, TAR629G0684, TAR629G0704, TAR629G0752, TAR629G0754, TAR629G0793, TAR629G0839, TAR629G0959, TAR629G0969, TAR629G0973, TAR629G1012, TAR629G1029, TAR629G1102, TAR629G1129,
TAR629G1163, TAR629G1201, TAR629G1260, TAR629G1278, TAR629G1384, TAR629G1425, TAR629G1438, TAR629G1530, TAR629G1541, TAR629G1543, TAR629G1553, TAR629G1702, TAR629G1772, TAR629G1797, TAR629G1864, TAR629G1966, TAR629G2049, TAR629G2067, TAR629G2071, TAR629G2103, TAR629G2194, TAR629G2228, TAR629G2266, TAR629G2300, TAR629G2314,
TAR629G2341, TAR629G2369, TAR629G2393, TAR629G2473, TAR629G2486, TAR629G2523, TAR629G2565, TAR629G2684, TAR629G2712, TAR629G2717, TAR629G2798, TAR629G2870, TAR629G2947, TAR629G2954, TAR629G2959, TAR629G3030, TAR629G3067, TAR629G3159, TAR629G3216, TAR629G3309, TAR629G3319, TAR629G3351, TAR629G3354, TAR629G3460, TAR629G3507,
TAR629G3526, TAR633G0001, TAR633G0029, TAR633G0036, TAR633G0166, TAR633G0402, TAR633G0466, TAR633G0486, TAR633G0578, TAR633G0616, TAR633G0638, TAR633G0720, TAR633G0766, TAR633G0783, TAR633G0812, TAR633G0839, TAR633G0845, TAR633G0882, TAR633G0921, TAR633G1024, TAR633G1108, TAR633G1186, TAR633G1196, TAR633G1281, TAR633G1427,
TAR633G1443, TAR633G1468, TAR633G1515, TAR633G1529, TAR633G1539, TAR633G1555, TAR633G1576, TAR633G1636, TAR633G1651, TAR633G1734, TAR633G1852, TAR633G1962, TAR633G1992, TAR633G2057, TAR633G2097, TAR633G2106, TAR633G2222, TAR633G2255, TAR633G2334, TAR633G2380, TAR633G2386, TAR633G2417, TAR633G2461, TAR633G2479, TAR633G2525,
TAR633G2557, TAR633G2599, TAR633G2738, TAR636G0042, TAR636G0050, TAR636G0055, TAR636G0131, TAR636G0132, TAR636G0225, TAR636G0330, TAR636G0372, TAR636G0510, TAR636G0592, TAR636G0701, TAR636G0707, TAR636G0766, TAR636G0892, TAR636G0930, TAR636G0949, TAR636G0951, TAR636G1022, TAR636G1065, TAR636G1112, TAR636G1219, TAR636G1239,
TAR636G1249, TAR636G1431, TAR636G1478, TAR636G1502, TAR636G1568, TAR636G1589, TAR636G1629, TAR636G1650, TAR636G1732, TAR636G1817, TAR636G1895, TAR636G2273, TAR636G2289, TAR636G2290, TAR636G2306, TAR636G2329, TAR636G2380, TAR636G2415, TAR636G2541, TAR636G2657, TAR636G2727, TAR636G2857, TAR636G2866, TAR636G2977, TAR636G3003,
TAR636G3036, TAR636G3133, TAR636G3271, TAR636G3407, TAR636G3445, TAR636G3518, TAR636G3520, TAR636G3621, TAR636G3656, TAR636G3664

Deconjugation (84):
TAR633G0382 TAR374G0798 TAR376G0667 TAR375G0585 TAR636G2312 TAR636G2629 TAR636G0839 TAR371G1244 TAR636G0133 TAR623G1480 TAR376G0991 TAR624G0199 TAR626G1591 TAR375G0928 TAR622G0753 TAR369G0925 TAR625G0471 TAR383G0762 TAR376G0174 TAR381G0148 TAR633G1887 TAR636G2085 TAR633G2800 TAR625G1378 TAR369G0548
TAR623G0632 TAR376G0532 TAR374G0382 TAR383G0569 TAR636G1107 TAR626G0838 TAR633G1321 TAR629G0638 TAR369G0807 TAR633G1099 TAR623G0430 TAR371G0838 TAR371G1167 TAR624G1242 TAR629G2137 TAR629G2862 TAR626G0831 TAR628G1265 TAR636G2178 TAR625G0946 TAR623G0366 TAR371G1195 TAR381G0540 TAR629G0358 TAR626G0400
TAR623G1453 TAR376G0296 TAR636G1009 TAR362G1211 TAR371G0898 TAR623G0727 TAR365G0991 TAR629G3078 TAR625G0476 TAR381G1209 TAR625G1132 TAR374G1595 TAR365G1117 TAR376G0948 TAR636G1835 TAR636G1977 TAR636G1693 TAR633G1177 TAR381G1516 TAR626G1058 TAR362G1186 TAR636G3554 TAR375G1111 TAR625G1185 TAR374G1183
TAR633G2577 TAR626G1189 TAR626G1864 TAR622G0802 TAR636G0234 TAR626G0060 TAR374G0634 TAR636G2892 TAR633G1583

Membrane-associated degradation (70):
TAR100G0002, TAR170G0003, TAR362G0768, TAR365G0641, TAR365G1030, TAR369G0240, TAR369G1112, TAR371G0020, TAR371G0409, TAR371G0552, TAR371G1262, TAR374G0316, TAR374G0634, TAR374G1229, TAR374G1290, TAR375G0521, TAR376G0846, TAR376G1032, TAR381G1450, TAR383G0036, TAR383G0511, TAR445G0001, TAR622G0358, TAR622G0705, TAR622G0753,
TAR622G1132, TAR623G1281, TAR623G1346, TAR623G1577, TAR624G0703, TAR624G0794, TAR624G0837, TAR624G0909, TAR624G0950, TAR624G1307, TAR625G1188, TAR625G1397, TAR626G0243, TAR626G0684, TAR626G1012, TAR626G1207, TAR626G1810, TAR627G0306, TAR627G0322, TAR627G0856, TAR628G0127, TAR628G0768, TAR628G0908, TAR629G0202, TAR629G0485,
TAR629G0607, TAR629G0679, TAR629G0988, TAR629G1084, TAR629G1293, TAR629G1457, TAR629G2012, TAR629G2621, TAR629G3071, TAR629G3282, TAR633G0191, TAR633G1108, TAR633G2557, TAR633G2764, TAR636G0281, TAR636G0763, TAR636G1438, TAR636G2325, TAR636G2866, TAR676G0002

26S (82):
TAR376G1223, TAR376G1045, TAR636G0575, TAR374G1748, TAR383G0186, TAR636G1561, TAR628G0879, TAR628G1735, TAR375G0586, TAR623G1636, TAR365G0447, TAR381G1163, TAR383G0829, TAR371G1119, TAR636G1855, TAR622G0509, TAR628G0368, TAR626G1569, TAR629G2346, TAR383G0858, TAR626G1559, TAR636G2320, TAR369G0980, TAR636G1869, TAR362G0976,
TAR425G0004, TAR383G0138, TAR636G1596, TAR628G1384, TAR376G0833, TAR628G1274, TAR381G0674, TAR627G1181, TAR626G1599, TAR629G2699, TAR629G0895, TAR629G3311, TAR376G0640, TAR626G0734, TAR636G1699, TAR362G0533, TAR365G0354, TAR365G0104, TAR627G0041, TAR626G0170, TAR365G0468, TAR633G2631, TAR381G1663, TAR633G0050, TAR383G0174,
TAR622G1444, TAR375G0349, TAR624G0525, TAR636G1572, TAR633G1233, TAR633G1640, TAR376G0460, TAR376G0528, TAR633G2227, TAR623G1206, TAR625G1179, TAR376G0806, TAR369G0796, TAR625G1542, TAR369G0836, TAR369G0965, TAR369G0508, TAR362G1109, TAR362G0872, TAR383G0382, TAR636G3035, TAR633G0181, TAR381G0159, TAR625G1099, TAR383G1016,
TAR625G1004, TAR374G0657, TAR376G0703, TAR381G1175, TAR626G0874, TAR633G2132, TAR383G1024

MapMan bin: Protein homeostasis > ubiquitin-proteasome system
Identifier: 19.2
Parent bin: Protein homeostasis
Child terms with annotated genes: Protein homeostasis > ubiquitin-proteasome system > N-degron pathways (50); Protein homeostasis > ubiquitin-proteasome system > ubiquitin-fold protein conjugation (635); Protein homeostasis > ubiquitin-proteasome system > ubiquitin-fold protein deconjugation (84); Protein homeostasis > ubiquitin-proteasome system > membrane-associated protein degradation (70); Protein homeostasis > ubiquitin-proteasome system > 26S proteasome (82)
